MapMan bin: Solute transport > carrier-mediated transport > DMT superfamily
Species: Glycine max
Database: MapMan bin assignment (PLAZA 5.0)
Identifier: 24.2.1
Parent bin: Solute transport > carrier-mediated transport
Child terms with annotated genes: Solute transport > carrier-mediated transport > DMT superfamily > NST-TPT group (89); Solute transport > carrier-mediated transport > DMT superfamily > nucleobase cation transporter (UPS) (3); Solute transport > carrier-mediated transport > DMT superfamily > glutathione transporter (CLT) (5); Solute transport > carrier-mediated transport > DMT superfamily > solute transporter (NIPA) (22); Solute transport > carrier-mediated transport > DMT superfamily > solute transporter (UmamiT) (132); Solute transport > carrier-mediated transport > DMT superfamily > organic cation transporter (PUP) (20); Solute transport > carrier-mediated transport > DMT superfamily > solute transporter (TPPT) (10)

Solute transport > carrier-mediated transport > DMT superfamily > NST-TPT group (89):
Glyma.01G114500, Glyma.04G066200, Glyma.07G258551, LOC100101869, LOC100775625, LOC100776085, LOC100776233, LOC100776319, LOC100776520, LOC100777622, LOC100778350, LOC100778544, LOC100778968, LOC100779373, LOC100779531, LOC100779737, LOC100779948, LOC100780365, LOC100780925, LOC100782423, LOC100782949, LOC100782989, LOC100784313, LOC100785614, LOC100785777,
LOC100786018, LOC100786399, LOC100786437, LOC100786532, LOC100786535, LOC100787351, LOC100787400, LOC100788961, LOC100788989, LOC100789415, LOC100789517, LOC100789780, LOC100790274, LOC100790658, LOC100791591, LOC100791781, LOC100793306, LOC100794276, LOC100794308, LOC100794336, LOC100795794, LOC100797117, LOC100797956, LOC100798271, LOC100799112,
LOC100799632, LOC100800306, LOC100801832, LOC100803533, LOC100804205, LOC100804347, LOC100804563, LOC100806634, LOC100806704, LOC100807169, LOC100808480, LOC100808834, LOC100809504, LOC100809511, LOC100810201, LOC100811090, LOC100811913, LOC100812221, LOC100812669, LOC100812860, LOC100812996, LOC100813464, LOC100814056, LOC100814481, LOC100814890,
LOC100815055, LOC100815504, LOC100817042, LOC100817847, LOC100817995, LOC100819087, LOC100819280, LOC100819715, LOC100819763, LOC100819900, LOC100820126, LOC732611, LOC732612, LOC732659

Solute transport > carrier-mediated transport > DMT superfamily > nucleobase cation transporter (UPS) (3):
- LOC100794172 (probable ureide permease A3)
- LOC100801814 (probable ureide permease A3)
- LOC100802349 (ureide permease 1)

Solute transport > carrier-mediated transport > DMT superfamily > glutathione transporter (CLT) (5):
LOC100819888, LOC100802761, LOC100787260, LOC100780283, LOC100776428

Solute transport > carrier-mediated transport > DMT superfamily > solute transporter (NIPA) (22):
Glyma.11G105300 LOC100778788 LOC100779611 LOC100783541 LOC100785617 LOC100786949 LOC100787833 LOC100788141 LOC100793445 LOC100795670 LOC100799756 LOC100803123 LOC100803982 LOC100804175 LOC100807502 LOC100808127 LOC100810226 LOC100812264 LOC100817349 LOC100819228 LOC100820218 LOC113001911

Solute transport > carrier-mediated transport > DMT superfamily > solute transporter (UmamiT) (132):
Glyma.01G154600, Glyma.01G170502, Glyma.02G174200, Glyma.03G102300, Glyma.04G250700, Glyma.06G197900, Glyma.08G076600, Glyma.10G187400, Glyma.12G156966, Glyma.14G103900, Glyma.15G013351, Glyma.15G245200, Glyma.17G091900, Glyma.17G142402, Glyma.18G187400, Glyma.18G187466, Glyma.20G082600, LOC100305655, LOC100500595, LOC100527877, LOC100775669, LOC100775854, LOC100776215, LOC100776221, LOC100777050,
LOC100777641, LOC100778277, LOC100780316, LOC100781298, LOC100781718, LOC100781969, LOC100782136, LOC100782551, LOC100782835, LOC100782997, LOC100783291, LOC100783337, LOC100783368, LOC100783910, LOC100784734, LOC100785273, LOC100786326, LOC100786714, LOC100787738, LOC100787839, LOC100788378, LOC100789540, LOC100790386, LOC100790743, LOC100791663,
LOC100791805, LOC100792109, LOC100792281, LOC100792395, LOC100792641, LOC100793109, LOC100793168, LOC100793192, LOC100793545, LOC100793730, LOC100794199, LOC100794437, LOC100795244, LOC100796336, LOC100796986, LOC100798142, LOC100798379, LOC100798686, LOC100798755, LOC100799947, LOC100800562, LOC100801438, LOC100801512, LOC100802053, LOC100802059,
LOC100803495, LOC100803545, LOC100803670, LOC100804032, LOC100804233, LOC100804258, LOC100804359, LOC100804390, LOC100804562, LOC100804932, LOC100805667, LOC100806247, LOC100806461, LOC100806765, LOC100807495, LOC100807866, LOC100808275, LOC100808282, LOC100808825, LOC100809051, LOC100809182, LOC100809587, LOC100810120, LOC100810649, LOC100811114,
LOC100811147, LOC100811613, LOC100811617, LOC100811686, LOC100811984, LOC100812238, LOC100812331, LOC100812537, LOC100812601, LOC100813274, LOC100813408, LOC100813812, LOC100813852, LOC100813873, LOC100814137, LOC100814597, LOC100814600, LOC100814921, LOC100815160, LOC100816194, LOC100816384, LOC100816715, LOC100817369, LOC100820569, LOC102659936,
LOC102661182, LOC102665912, LOC102666928, LOC102668139, LOC102668993, LOC112999615, LOC121173882

Solute transport > carrier-mediated transport > DMT superfamily > organic cation transporter (PUP) (20):
- LOC100804831 (purine permease 1)
- LOC100796097 (probable purine permease 4)
- LOC100805550 (probable purine permease 11)
- LOC100803486 (probable purine permease 10)
- LOC100784246 (probable purine permease 11)
- LOC100819236 (probable purine permease 11)
- LOC100799952 (probable purine permease 5)
- LOC100789651 (purine permease 21)
- LOC100819409 (probable purine permease 11-like)
- LOC100790781 (probable purine permease 5)
- LOC100801368 (probable purine permease 11)
- LOC100794553 (probable purine permease 4)
- LOC100803818 (purine permease 1)
- LOC100795574 (probable purine permease 4)
- LOC100804742 (purine permease 1)
- LOC100795076 (probable purine permease 4)
- LOC100819773 (probable purine permease 11)
- LOC100803560 (probable purine permease 4)
- LOC100810473 (probable purine permease 9)
- Glyma.08G268500

Solute transport > carrier-mediated transport > DMT superfamily > solute transporter (TPPT) (10):
- LOC100805891 (uncharacterized transporter C405.03c)
- LOC100817482 (solute carrier family 35 member F1)
- LOC100816847 (uncharacterized vacuolar membrane protein YML018C)
- LOC100776833 (uncharacterized vacuolar membrane protein YML018C)
- LOC100788015 (DMT superfamily protein)
- LOC100820527 (uncharacterized vacuolar membrane protein YML018C)
- LOC100814209 (uncharacterized transporter C405.03c)
- LOC100780052 (solute carrier family 35 member F1)
- LOC100792013 (uncharacterized transporter C405.03c)
- LOC100805326 (solute carrier family 35 member F1-like)
